D-tagatose 6-phosphate degradation in Clostridium carboxidivorans P7

Class: Carbohydrate metabolism. Proteins placed by automatic annotation (unreviewed entries).

Sub-pathway: D-glyceraldehyde 3-phosphate and glycerone phosphate from D-tagatose 6-phosphate
Step 1 of 2: tagatose-6-phosphate kinase (EC 2.7.1.144). Genes: CcarbDRAFT_0919 (C6PQ59), CcarbDRAFT_1560 (C6PRZ3)
  D-tagatofuranose 6-phosphate + ATP = D-tagatofuranose 1,6-bisphosphate + ADP + H(+) [RHEA:12420]
